A KEGG organism pathway
Organism: Cololabis saira (Pacific saury) (Eukaryotes > Animals > Fishes > other Teleostei)
Genes are placed on KEGG's reference pathway by orthology. The organism may not use every step.

Reactions:
Ammonia => Carbamoyl phosphate. 2 ATP + Ammonia + CO2 + H2O <=> 2 ADP + Orthophosphate + Carbamoyl phosphate (R00149, EC 6.3.4.16). Catalysed by carbamoyl-phosphate synthase (ammonia): cps1 (133446042).
Ammonia => L-Glutamine. ATP + L-Glutamate + Ammonia <=> ADP + Orthophosphate + L-Glutamine (R00253, EC 6.3.1.2). Catalysed by glutamine synthetase: glula (133452727), 133454756.
L-Glutamate <=> Ammonia. L-Glutamate + NAD+ + H2O <=> 2-Oxoglutarate + Ammonia + NADH + H+ (R00243, EC 1.4.1.3). Catalysed by glutamate dehydrogenase (NAD(P)+): glud1b (133419653), 133463963.
L-Glutamate <=> Ammonia. L-Glutamate + NADP+ + H2O <=> 2-Oxoglutarate + Ammonia + NADPH + H+ (R00248, EC 1.4.1.3). Catalysed by glutamate dehydrogenase (NAD(P)+): glud1b, 133463963.
CO2 => HCO3-. HCO3- + H+ <=> CO2 + H2O (R10092, EC 4.2.1.1). Catalysed by carbonic anhydrase: ca14 (133432709), ca5a (133443858), ca12 (133444211), ca8 (133452585), car15 (133454659), ca6 (133457273), ca7 (133461036); carbonic anhydrase 2: 133423668, cahz (133452285); carbonic anhydrase 4: 133419390, ca15b (133419440), 133423326, ca4a (133459817), ca4c (133460167).

The pathway described above: Nitrogen metabolism - Cololabis saira (Pacific saury)
KEGG pathway csai00910
Class: Metabolism > Energy metabolism
